Photosynthesis > photophosphorylation > photosystem II > repair and reassembly cycle > assembly factor (HHL1)
Asparagus officinalis, MapMan bin assignment (PLAZA 5.0)

Identifier: 1.1.1.4.6
Parent bin: Photosynthesis > photophosphorylation > photosystem II > repair and reassembly cycle

Genes assigned to this bin (1):
- evm.TU.AsparagusV1_Unassigned.1015.V1.1
